remethylation pathway of homocysteine metabolism - cobalamin dependent
Canis lupus familiaris, Rat Genome Database Pathway Ontology annotations

The predominant route of homocysteine remethylation to methionine that requires the 5-methyl tetrahydrofolate 1 carbon donor and as such, engages folate metabolism.

Identifier: PW:0000399
Parent terms: part of homocysteine metabolic pathway
Evidence codes: ISO sequence orthology

Genes annotated directly (3):
- MTHFR (methylenetetrahydrofolate reductase): ISO PMID:20814827
- MTR (5-methyltetrahydrofolate-homocysteine methyltransferase): ISO PMID:15845641; ISO PMID:20814827
- MTRR (5-methyltetrahydrofolate-homocysteine methyltransferase reductase): ISO PMID:15979034
